MapMan bin: RNA processing > RNA modification > tRNA maturation > KEOPS/EKC threonylcarbamoyl-AMP synthase complex > component KAE1
Species: Arabidopsis thaliana
Database: MapMan bin assignment (MapMan store resource 532)
Identifier: 16.2.4.2.1
Parent bin: RNA processing > RNA modification > tRNA maturation > KEOPS/EKC threonylcarbamoyl-AMP synthase complex

Genes assigned to this bin (1):
- AT4G22720 (Actin-like ATPase superfamily protein)
